Target: Fabp1
Organism: Mus musculus (translated from human by orthology)
Evidence: text mining, prediction, high-throughput screens or automatic expansion of pathway diagrams; not curated as such by hand
Identifier: P12710
Protein name: Fatty acid-binding protein, liver

Text-mined or predicted regulation:
Gata5 (Transcription factor GATA-5) induces transcription of Fabp1 [ExTRI; PMID 14715527, 16603485]
Gata6 (Transcription factor GATA-6) induces transcription of Fabp1 [ExTRI; PMID 14715527, 16603485]
Gata4 (Transcription factor GATA-4) induces transcription of Fabp1 [ExTRI; PMID 14715527]
Hnf4a (Hepatocyte nuclear factor 4-alpha) induces transcription of Fabp1 [ARACNe-GTEx, ENCODE-proximal, ExTRI, PAZAR, DoRothEA confidence D; PMID 23318274]
Pdx1 (Pancreas/duodenum homeobox protein 1) induces transcription of Fabp1 [ExTRI; PMID 22640736]
Transcription factors without a cited paper, each regulates transcription of Fabp1: Ar [RegNetwork, TRED, DoRothEA confidence D]; Ccnt2, Cebpb, Gata2, Hdac2, Junb, Jund, Max, Myc, Nfya, Nfyb, Tal1 [ENCODE-distal]; Ctcf, E2f1, Egr1 [PAZAR, DoRothEA confidence D]; Ep300 [ENCODE-distal, ENCODE-proximal]; Foxa2, Hnf4g, Sp1, Tcf4 [ENCODE-proximal]; Hhex, Sox13 [ReMap, DoRothEA confidence D]